L-lysine degradation via saccharopine pathway in Achromobacter aloeverae

Class: Amino-acid degradation. Proteins placed by automatic annotation (unreviewed entries).

Sub-pathway: glutaryl-CoA from L-lysine
Step 6 of 6: dihydrolipoyllysine-residue succinyltransferase (EC 2.3.1.61). Genes: C7R54_25670 (A0A4Q1HCS1)
  N(6)-[(R)-dihydrolipoyl]-L-lysyl-[protein] + succinyl-CoA = N(6)-[(R)-S(8)-succinyldihydrolipoyl]-L-lysyl-[protein] + CoA [RHEA:15213]
